L-kynurenine degradation in Acidovorax soli

Class: Amino-acid degradation. Proteins placed by automatic annotation (unreviewed entries).

Sub-pathway: L-alanine and anthranilate from L-kynurenine
Step 1 of 1: kynureninase (EC 3.7.1.3). Genes: kynU (HNP48_003915, A0A7X0PFW9)
  L-kynurenine + H2O = anthranilate + L-alanine + H(+) [RHEA:16813]
  3-hydroxy-L-kynurenine + H2O = 3-hydroxyanthranilate + L-alanine + H(+) [RHEA:25143]
Step 1 of 1: kynureninase (EC 3.7.1.3). Genes: kynU (SAMN05421875_10213, A0A1H3W387), kynU (HNP48_002066, A0A7X0PD34)
  3-hydroxy-L-kynurenine + H2O = 3-hydroxyanthranilate + L-alanine + H(+) [RHEA:25143]
  L-kynurenine + H2O = anthranilate + L-alanine + H(+) [RHEA:16813]
